Organism: Sediminibacillus albus. Proteins placed by automatic annotation (unreviewed entries).

Sub-pathway: 1-deoxy-D-xylulose 5-phosphate from D-glyceraldehyde 3-phosphate and pyruvate
Step 1 of 1: 1-deoxy-D-xylulose-5-phosphate synthase (EC 2.2.1.7). Genes: dxs (SAMN05216243_3577, A0A1G9CWG6)
  D-glyceraldehyde 3-phosphate + pyruvate + H(+) = 1-deoxy-D-xylulose 5-phosphate + CO2 [RHEA:12605]

Pathway: 1-deoxy-D-xylulose 5-phosphate biosynthesis (metabolic intermediate biosynthesis) in Sediminibacillus albus.
